flavonol biosynthesis

Organism: Dioscorea rotundata
Source: DrotundataCyc enzyme list, placed on PMN pathways by enzyme name (computationally predicted pathway/genome database)

Steps:
1. (+)-dihydrokaempferol + NADPH + dioxygen => (+)-taxifolin + NADP+ + H2O (EC 1.14.13.21; RXN-525)
   enzyme: flavonoid 3'-monooxygenase, encoded by DRNTG_10389, DRNTG_23385, DRNTG_20185, DRNTG_25495, DRNTG_25496, DRNTG_25497, DRNTG_25499, DRNTG_20752, DRNTG_25948, DRNTG_25949, DRNTG_25950, DRNTG_25951, DRNTG_21021, DRNTG_21979, DRNTG_22293, DRNTG_06391
2. (+)-taxifolin + dioxygen + NADPH + H+ => (+)-dihydromyricetin + NADP+ + H2O (EC 1.14.13; RXN-13718)
   no enzyme is linked to this step in the database
3. (+)-dihydrokaempferol + 2 dioxygen + 2 NADPH + H+ => (+)-dihydromyricetin + 2 NADP+ + 2 H2O (EC 1.14.13.88; RXN-7782)
   no enzyme is linked to this step in the database
4. (+)-dihydromyricetin + 2-oxoglutarate + dioxygen => myricetin + succinate + CO2 + H2O (EC 1.14.20.6; RXN-8450)
   no enzyme is linked to this step in the database
   follows step 2
5. (+)-dihydrokaempferol + 2-oxoglutarate + dioxygen => kaempferol + succinate + CO2 + H2O + H+ (EC 1.14.11.23; RXN1F-93)
   enzyme: Flavonol synthase, encoded by DRNTG_10052, DRNTG_33934, DRNTG_33937, DRNTG_19439, DRNTG_19441, DRNTG_19447, DRNTG_20807, DRNTG_26071, DRNTG_05723
6. kaempferol + NADPH + H+ + dioxygen => quercetin + NADP+ + H2O (EC 1.14.13.21; RXN-12510)
   no enzyme is linked to this step in the database
7. (+)-taxifolin + 2-oxoglutarate + dioxygen => quercetin + succinate + CO2 + H2O (EC 1.14.20.6; RXN-527)
   enzyme: Flavonol synthase, encoded by DRNTG_10052, DRNTG_33934, DRNTG_33937, DRNTG_19439, DRNTG_19441, DRNTG_19447, DRNTG_20807, DRNTG_26071, DRNTG_05723
   follows step 1

Genes (25): DRNTG_10389, DRNTG_23385, DRNTG_20185, DRNTG_25495, DRNTG_25496, DRNTG_25497, DRNTG_25499, DRNTG_20752, DRNTG_25948, DRNTG_25949, DRNTG_25950, DRNTG_25951, DRNTG_21021, DRNTG_21979, DRNTG_22293, DRNTG_06391, DRNTG_10052, DRNTG_33934, DRNTG_33937, DRNTG_19439, DRNTG_19441, DRNTG_19447, DRNTG_20807, DRNTG_26071, DRNTG_05723

Identifier: PWY-3101
Pathway class: Flavonol Biosynthesis
Linked pathways: (+)-dihydrokaempferol -> syringetin biosynthesis -> flavonoid biosynthesis
Evidence in the reference record: experimental
References: PMID 20357139

Summary (from the reference record of this pathway):
3 major flavonoids have been described from leaves of greenhouse grown Arabidopsis (ecotype Ws): (1) kaempferol-3-O-gentiobioside-7-rhamnoside, (2) kampferol 3-O-β-D-glucopyranoside-7-O-α-L-rhamnopyranoside and (3) kaempferol 3-O-α-L-rhamnopyranoside-7-O-α-L-rhmnopyranoside. The exact sequence of reactions is not known; here, one of the possibilities is given [PMID 10514319]. In seeds, quercetin is the primary flavonol and kaempferol is the main flavonol in whole flowers, discussed in [PMID 9112784].
